Cell cycle organisation > mitosis and meiosis > meiotic recombination > meiotic crossover > FIGL1-FLIP meiotic crossover regulator complex > ATPase component FIGL1
Salvia bowleyana, MapMan bin assignment (PLAZA 5.0)

Identifier: 13.3.5.5.5.1
Parent bin: Cell cycle organisation > mitosis and meiosis > meiotic recombination > meiotic crossover > FIGL1-FLIP meiotic crossover regulator complex

Genes assigned to this bin (1):
- SalBow4G0651
